Clusters of the STRING functional association network
Organism: Cricetulus griseus

Selenocysteine metabolic process, and Beta-eliminating lyase: Sephs1, Txnrd2, Scly, Sepsecs, Sephs2
Eukaryotic translation initiation factor 3 complex: Eif3b, EIF3M, Eif3j, EIF3G, Eif3a, EIF3I, EIF3F, EIF3D, EIF3C, Eif3e
Protein carboxylation, and Flavodoxin-like fold: Tmco3, Ggcx, Nqo1, VKORC1, Vkorc1l1, Nqo2
Eukaryotic translation initiation factor 3 complex, eIF3m: Eif3b, EIF3M, EIF3I, EIF3F, Eif3e
Iron-sulfur cluster assembly, and Electron transport from NADPH to Ferredoxin: Fdxr, Yae1, Nubp1, Narf, Lyrm4, Mms19, I79_003484, I79_003935, Bola1, I79_005398, Fdx2, Nfs1, NUBP2, Ciao3, Fdx1, I79_009483, Iba57, Iscu, CIAPIN1, I79_015392, I79_015748, CgPICR_014643, I79_018170, Bola3, Lto1, Bola2b, Lipt1, Ciao2b, Isca2, I79_020280, I79_021581, NDOR1, Fxn, I79_024482, LIAS, Ciao1, I79_026058
Mitochondrial iron-sulfur cluster biogenesis, and Iron-sulfur cluster assembly complex: Fdxr, Lyrm4, I79_003935, Bola1, Fdx2, Nfs1, Fdx1, I79_009483, Iba57, Iscu, I79_015748, CgPICR_014643, Bola3, Bola2b, Isca2, Fxn, I79_024482, I79_026058
Mitochondrial iron-sulfur cluster biogenesis, and Selenocysteine lyase activity: Fdxr, Lyrm4, Fdx2, Nfs1, Fdx1, I79_009483, Iba57, Iscu, I79_015748, Isca2, Fxn, I79_026058
L-cysteine desulfurase complex, and Adrenodoxin: Lyrm4, Fdx2, Nfs1, Iscu, Fxn
CIA complex, and Iron hydrogenase: Nubp1, Narf, Mms19, I79_003484, I79_005398, Ciao3, CIAPIN1, I79_015392, Ciao2b, NDOR1, Ciao1
CIA complex: Nubp1, Mms19, I79_003484, Ciao3, Ciao2b, Ciao1
Mixed, incl. Protoporphyrinogen IX metabolic process, and Haem oxygenase conserved site: Itih5, I79_001519, Abcb10, Urod, Alas1, Fech, Alas2, I79_006419, Alad, Slc25a39, SLC25A38, I79_013329, Hmox2, Ppox, Abcb7, Glrx5, Cpox, I79_019134, I79_020104, Hmox1, Slc25a28, CgPICR_018300
Protoporphyrinogen IX metabolic process, and Haem oxygenase conserved site: Itih5, Urod, Fech, I79_006419, Alad, Hmox2, Ppox, Cpox, I79_020104, Hmox1, CgPICR_018300
Protoporphyrinogen IX biosynthetic process: Urod, Alad, Ppox, Cpox, I79_020104
Iron import into the mitochondrion, and Mitochondrial ABC transporters: I79_001519, Abcb10, SLC25A38, Abcb7, Glrx5, Slc25a28
NADH dehydrogenase complex: Ndufa9, Ndufs3, Ndufb11, Ndufa10, Ndufa1, Ndufb4, Ndufc1, Ndufa12, Ndufb10, Ndufa11, Ndufb7, Ndufs1, Ndufa5, Ndufs4, Ndufs7, Ndufv3, Ndufb6, Ndufs2, Ndufb3, CgPICR_016510, I79_016320, Ndufb8, Ndufa6, Ndufb5, I79_017235, Ndufa3, Ndufs8, Ndufv1, Ndufa2, Ndufc2, Ndufa7, Ndufa8, I79_021574, Ndufab1, Ndufs6, I79_025116, NADH6, NADH5, NADH4L, NADH3, NADH2
NADH dehydrogenase complex: Ndufa9, Ndufs3, Ndufa10, Ndufa1, Ndufb4, Ndufc1, Ndufa12, Ndufb10, Ndufa11, Ndufb7, Ndufs1, Ndufa5, Ndufs4, Ndufs7, Ndufv3, Ndufb6, Ndufs2, Ndufb3, I79_016320, Ndufb8, Ndufa6, Ndufb5, Ndufa3, Ndufs8, Ndufv1, Ndufc2, Ndufa7, Ndufa8, Ndufab1, Ndufs6, I79_025116, NADH6, NADH5, NADH4L, NADH3, NADH2
NADH dehydrogenase complex: Ndufa9, Ndufs3, Ndufa10, Ndufa1, Ndufb4, Ndufa12, Ndufb10, Ndufa11, Ndufs1, Ndufa5, Ndufs4, Ndufs7, Ndufv3, Ndufb6, Ndufs2, Ndufb3, I79_016320, Ndufb8, Ndufa6, Ndufb5, Ndufs8, Ndufv1, Ndufc2, Ndufa7, Ndufab1, Ndufs6, I79_025116, NADH5, NADH3
NADH dehydrogenase complex: Ndufb4, Ndufa12, Ndufb10, Ndufa11, Ndufa5, Ndufs4, Ndufb6, Ndufb3, Ndufb8, Ndufb5, Ndufc2, Ndufa7, Ndufab1, Ndufs6, I79_025116
Mixed, incl. Phosphopantetheine attachment site, and Psychomotor behavior: Ndufb10, Ndufs4, Ndufb6, Ndufc2, Ndufab1
NADH dehydrogenase (ubiquinone) activity: Ndufb4, Ndufa11, Ndufb3, Ndufb5, Ndufs6
Mitochondrial electron transport, NADH to ubiquinone: Ndufa9, Ndufs3, Ndufa10, Ndufs1, Ndufs7, Ndufs2, I79_016320, Ndufs8, NADH5, NADH3
Electron transport coupled proton transport, and 2Fe-2S: Ndufs1, Ndufs7, I79_016320, NADH5, NADH3
Mixed, incl. 4Fe-4S binding domain, and NmrA-like domain: Ndufa9, Ndufs3, Ndufa10, Ndufs2, Ndufs8
Cytochrome complex, and NADH-quinone oxidoreductase, chain I: I79_000119, I79_000256, I79_002252, CgPICR_004309, I79_009246, I79_011272, I79_012518, CgPICR_021477, I79_015367, GATC, I79_019691, I79_020129, I79_020161, I79_021823, I79_022785, cytb, NADH4, COX3, COX1, NADH1, COX2
Respiratory chain complex III, and Mitochondrial electron transport, cytochrome c to oxygen: I79_000256, I79_002252, CgPICR_004309, I79_009246, I79_011272, I79_012518, I79_015367, I79_019691, I79_020129, I79_021823, I79_022785
Respiratory chain complex III, and Mitochondrial electron transport, cytochrome c to oxygen: I79_002252, CgPICR_004309, I79_019691, I79_020129, I79_022785
Mitochondrial electron transport, ubiquinol to cytochrome c: I79_009246, I79_011272, I79_012518, I79_015367, I79_021823
Electron transport coupled proton transport, and Cytochrome-c oxidase activity: cytb, NADH4, COX3, COX1, NADH1, COX2
Respiratory chain complex IV, and Cytochrome b-c1 complex, subunit 6: CgPICR_001081, CgPICR_018073, CUNH1orf198, I79_002935, CgPICR_013794, I79_012481, I79_013258, I79_017345, GATC-2, I79_019735
Mixed, incl. Cytochrome b-c1 complex, subunit 6, and Microfibril-associated glycoprotein: CUNH1orf198, I79_002935, I79_012481, I79_017345, GATC-2
Complex I biogenesis: Ndufaf2, Tmem186, Ndufaf1, Ecsit, Foxred1, Ndufaf5, Ndufaf7, Tmem126b, Timmdc1, Acad9, Ndufaf3
Mixed, incl. MTH938-like superfamily, and long-chain-acyl-CoA dehydrogenase activity: Ndufaf1, Ecsit, Tmem126b, Timmdc1, Acad9, Ndufaf3
Proton-transporting ATP synthase complex: I79_000004, Atp5po, Atp5pd, C7H17orf80, I79_003030, I79_003341, Atp5mc3, Atp5if1, I79_004557, Kdm5b, I79_006001, Kdm5c, Kdm5a, I79_007391, Atp5f1a, Atp5me, Atp5f1d, I79_010086, Atp5mc1, I79_011389, H671_2g6475, CgPICR_020172, Atp5f1b, CgPICR_005749, Atp5mc2, I79_017683, Atp5mf, Atp5mg, Atp5pb, I79_023736, ATP6, ATP8
Proton-transporting ATP synthase complex: I79_000004, Atp5po, Atp5pd, C7H17orf80, I79_003030, I79_003341, Atp5mc3, I79_004557, I79_006001, I79_007391, Atp5f1a, Atp5me, Atp5f1d, I79_010086, Atp5mc1, I79_011389, H671_2g6475, CgPICR_020172, Atp5f1b, Atp5mc2, I79_017683, Atp5mf, Atp5mg, Atp5pb, I79_023736, ATP6, ATP8
Proton-transporting ATP synthase complex: I79_000004, Atp5po, Atp5pd, C7H17orf80, I79_003341, Atp5mc3, I79_006001, I79_007391, Atp5f1a, Atp5me, Atp5f1d, Atp5mc1, I79_011389, H671_2g6475, CgPICR_020172, Atp5f1b, I79_017683, Atp5mf, Atp5mg, Atp5pb, ATP6, ATP8
Proton-transporting ATP synthase complex: I79_000004, Atp5po, Atp5pd, I79_003341, Atp5mc3, Atp5f1a, Atp5me, Atp5f1d, I79_011389, H671_2g6475, Atp5f1b, I79_017683, Atp5mf, Atp5pb, ATP6, ATP8
Proton-transporting ATP synthase activity, rotational mechanism, and Mitochondrial ATP synthase g subunit: I79_000004, Atp5po, Atp5pd, I79_003341, Atp5f1a, Atp5me, Atp5f1d, I79_011389, Atp5f1b, Atp5mf, Atp5pb
Proton-transporting ATP synthase complex, catalytic core F(1): Atp5po, I79_003341, Atp5f1d, Atp5f1b, Atp5pb
Proton-transporting ATP synthase activity, rotational mechanism, and Mitochondrial ATP synthase g subunit: C7H17orf80, I79_006001, I79_007391, CgPICR_020172, Atp5mg
Proton-transporting V-type ATPase complex: Atp6ap2, Atp6v1f, Atp6v1a, I79_004074, Atp6v1b2, Cnst, I79_006461, Atp6v1c2, Atp6v0b, I79_009982, Atp6v1g1, Atp6ap1l, Atp6v0a1, I79_011716, Atp6v1g3, I79_012984, Atp6v1h, I79_014576, Atp6v0a2, Atp6v1g2, Atp6v0d1, Atp6v0c, Atp6v1c1, Tcirg1, Atp6v1e2, Atp6ap1, Atp6v1b1, I79_021466
